# Aradu.M8PFR targets

Organism: Arachis duranensis
Source: PlantRegMap
Method: promoter scan with the factor's binding motif, no further support

Genes with the motif in their promoter (502):
Aradu.IAH49, Aradu.UIP3J, Aradu.HXT0H, Aradu.108ZP, Aradu.DW557, Aradu.HJG9G, Aradu.RS0GS, Aradu.81973, Aradu.72FIQ, Aradu.RYY5P, Aradu.22UP8, Aradu.1W88T, Aradu.485AS, Aradu.M56BJ, Aradu.9R9X3, Aradu.BJH2V, Aradu.FM34Z, Aradu.WRA79, Aradu.U2CEK, Aradu.C8WPL, Aradu.DME0M, Aradu.94JTX, Aradu.MU3NS, Aradu.R77ZC, Aradu.YFR3R,
Aradu.SIK9X, Aradu.0U7Y0, Aradu.TP0J7, Aradu.C9RZ4, Aradu.E4IE7, Aradu.5DK3Y, Aradu.4F24Q, Aradu.26PT0, Aradu.TW5JZ, Aradu.N3ZS1, Aradu.TF9W7, Aradu.724L3, Aradu.365PU, Aradu.WTS4M, Aradu.M1U5G, Aradu.3JZ9I, Aradu.CZ3ID, Aradu.KR2MI, Aradu.X1ANV, Aradu.P2FEH, Aradu.N6SDT, Aradu.Y0C0Y, Aradu.3EV32, Aradu.T0VL1, Aradu.Y48ZX,
Aradu.AG91S, Aradu.9Y73E, Aradu.FHK39, Aradu.4QD6E, Aradu.6MB6E, Aradu.401JR, Aradu.VXS15, Aradu.QCA0Y, Aradu.3H0BN, Aradu.H8ZFN, Aradu.KF5SH, Aradu.773M5, Aradu.5I8XL, Aradu.39E2F, Aradu.G2Y6M, Aradu.SRQ9R, Aradu.VSQ1I, Aradu.KHV94, Aradu.A3TK2, Aradu.8DR0J, Aradu.MYH5B, Aradu.AK4LW, Aradu.P6666, Aradu.UP9EQ, Aradu.TE2EA,
Aradu.0VM7C, Aradu.D5FQ5, Aradu.UC0G4, Aradu.D98LI, Aradu.GU1PW, Aradu.70QJA, Aradu.19A28, Aradu.WIT7H, Aradu.CIT2W, Aradu.A5UR9, Aradu.8TG7Z, Aradu.DA6YX, Aradu.VQR51, Aradu.ZYM24, Aradu.MM1X2, Aradu.Z0P7B, Aradu.4UC01, Aradu.7JR4N, Aradu.YD5EX, Aradu.LQT7X, Aradu.25585, Aradu.X8TLY, Aradu.XD13B, Aradu.ED00L, Aradu.ZP3B3,
Aradu.99R40, Aradu.W7NC3, Aradu.Z6HVH, Aradu.FWZ0U, Aradu.QD8G9, Aradu.QQJ9V, Aradu.VD5IM, Aradu.7TJ0A, Aradu.8AT25, Aradu.VKS8C, Aradu.HCP4Z, Aradu.Y5UE5, Aradu.QKY9N, Aradu.64X5L, Aradu.XXC84, Aradu.XW987, Aradu.TUR0Y, Aradu.I8T66, Aradu.C442U, Aradu.D2L61, Aradu.7Z3SQ, Aradu.1XR31, Aradu.7X8WI, Aradu.L4EGT, Aradu.2T9CD,
Aradu.73DHW, Aradu.G1XUY, Aradu.1K9RY, Aradu.GVE3Y, Aradu.18XUI, Aradu.79P2D, Aradu.8T260, Aradu.YMR36, Aradu.I610X, Aradu.SV33Z, Aradu.Z41UQ, Aradu.7VN57, Aradu.LH1JG, Aradu.4Q3MP, Aradu.HX36X, Aradu.NBP80, Aradu.46LB0, Aradu.1RS71, Aradu.AS4J5, Aradu.J7KPQ, Aradu.ZNZ32, Aradu.HHL1H, Aradu.0Y06I, Aradu.5T969, Aradu.GB4U4,
Aradu.LM2ZT, Aradu.S8QFF, Aradu.VKF10, Aradu.PC96B, Aradu.XN3IU, Aradu.SA2KN, Aradu.UW723, Aradu.IXX3X, Aradu.QX7IX, Aradu.CN3KR, Aradu.EQ6UY, Aradu.5JF96, Aradu.6Q7IR, Aradu.7X3WY, Aradu.U56IQ, Aradu.SR1SP, Aradu.B0REH, Aradu.CX22A, Aradu.GLM5E, Aradu.6X9U5, Aradu.HK9XD, Aradu.XNC7S, Aradu.Y2FAA, Aradu.GBS9S, Aradu.30T5Z,
Aradu.TY4XK, Aradu.W7WN6, Aradu.9V9BC, Aradu.E6ID0, Aradu.ZD4XA, Aradu.B29XS, Aradu.U62KP, Aradu.92926, Aradu.JY46G, Aradu.9G7ZS, Aradu.FV4D1, Aradu.U28DN, Aradu.1C31F, Aradu.H01IG, Aradu.B5WG1, Aradu.EHA06, Aradu.JE7RC, Aradu.51HWI, Aradu.8Z41T, Aradu.NE115, Aradu.5IY98, Aradu.7DE4K, Aradu.J4HT4, Aradu.3L6RF, Aradu.W5GQC,
Aradu.DDD48, Aradu.PLD9H, Aradu.N3RF1, Aradu.6WC7F, Aradu.P1SIS, Aradu.1QZ3X, Aradu.D12RA, Aradu.W0IFK, Aradu.ZM2K1, Aradu.FH1T2, Aradu.XDS84, Aradu.74YKI, Aradu.KWX5Q, Aradu.HM99H, Aradu.69ZTL, Aradu.0124J, Aradu.M4Q36, Aradu.DRR24, Aradu.HPR83, Aradu.IY5GM, Aradu.49524, Aradu.XRA1G, Aradu.64PSN, Aradu.Z89VJ, Aradu.X3DNJ,
Aradu.Z57DK, Aradu.82KWN, Aradu.KA7KF, Aradu.S5XS2, Aradu.L7QER, Aradu.22UG8, Aradu.THV7P, Aradu.2IG4B, Aradu.46KD6, Aradu.CPP65, Aradu.4707K, Aradu.J5RA5, Aradu.2XF2V, Aradu.K7I1H, Aradu.R3RH0, Aradu.LI8IM, Aradu.J63EJ, Aradu.FGT5P, Aradu.Z59DI, Aradu.2ZH87, Aradu.CQN7Q, Aradu.0NY83, Aradu.YLB96, Aradu.8MJ3R, Aradu.56N4K,
Aradu.V6A3M, Aradu.MM1TL, Aradu.M5AZ6, Aradu.2VA30, Aradu.1MU0C, Aradu.1G3YF, Aradu.A3EP0, Aradu.10EPH, Aradu.2T2KV, Aradu.VGH4E, Aradu.7G9TQ, Aradu.39CB1, Aradu.S49YD, Aradu.05LIY, Aradu.2CN1E, Aradu.AK0FD, Aradu.GK38A, Aradu.VMW9M, Aradu.JQC6T, Aradu.F7AHW, Aradu.3IN9Q, Aradu.WP1TU, Aradu.B9QD5, Aradu.R2NVX, Aradu.B9YWM,
Aradu.QFD13, Aradu.97LA5, Aradu.7233H, Aradu.KW8L6, Aradu.I38SX, Aradu.5UT0G, Aradu.3LP61, Aradu.W6LGE, Aradu.Z5Y7Q, Aradu.D4CLJ, Aradu.DB2R5, Aradu.PDT3I, Aradu.RE2WJ, Aradu.ICY54, Aradu.N4XZT, Aradu.UGB2T, Aradu.N1HDN, Aradu.EJS4C, Aradu.D3M3F, Aradu.V6G1P, Aradu.ZTY0U, Aradu.NX3Y5, Aradu.DYF0M, Aradu.NND87, Aradu.BC4NW,
Aradu.XBA07, Aradu.BV60Q, Aradu.MCD22, Aradu.61FU3, Aradu.E41UY, Aradu.KT6I1, Aradu.G0NV4, Aradu.MK1FN, Aradu.K9316, Aradu.RC8N3, Aradu.77RZJ, Aradu.KFR9Z, Aradu.X9YRF, Aradu.J5C44, Aradu.AEG1X, Aradu.Y01TP, Aradu.7AB5W, Aradu.B8GCY, Aradu.TZ0YG, Aradu.EL623, Aradu.KEY3H, Aradu.29763, Aradu.3ZB6Y, Aradu.K8VV6, Aradu.Q0NSJ,
Aradu.T7Z5L, Aradu.Z03WD, Aradu.8JQ1E, Aradu.RS6Y2, Aradu.QM05Z, Aradu.TA6QE, Aradu.MH3IV, Aradu.4S8PR, Aradu.J90Q6, Aradu.ARU8D, Aradu.YB0RJ, Aradu.C5BHP, Aradu.UTR4M, Aradu.VV83I, Aradu.6E5C6, Aradu.A47ZC, Aradu.2V4UA, Aradu.68LAM, Aradu.B9JSG, Aradu.YZ74J, Aradu.I60KT, Aradu.Y4ACF, Aradu.BHM21, Aradu.YF0WH, Aradu.NL7A8,
Aradu.7W8KD, Aradu.N8XWL, Aradu.W3ND6, Aradu.RIP3X, Aradu.YL5TI, Aradu.ECG1N, Aradu.ZAK9S, Aradu.I0MJX, Aradu.YJ0J8, Aradu.G0NBN, Aradu.3A52X, Aradu.9Y5KL, Aradu.R1TK1, Aradu.0Y99B, Aradu.IIN5Z, Aradu.H0ZGB, Aradu.LG0Z0, Aradu.Z4K97, Aradu.NHA1A, Aradu.31WFK, Aradu.P4PR7, Aradu.734M4, Aradu.Z796C, Aradu.D8WXX, Aradu.SWU9P,
Aradu.J8MWU, Aradu.ZSI1P, Aradu.A4K6S, Aradu.P3C6F, Aradu.R66UF, Aradu.R57KJ, Aradu.R7LNQ, Aradu.N549Z, Aradu.9G3ZE, Aradu.0S6LE, Aradu.92DR8, Aradu.Z7FZQ, Aradu.FIS15, Aradu.TA471, Aradu.J9ALL, Aradu.BJ4QR, Aradu.YE35L, Aradu.D1T1G, Aradu.Z12ET, Aradu.AT2YE, Aradu.T1HSP, Aradu.P8596, Aradu.EGS0W, Aradu.HR1AD, Aradu.JDT1U,
Aradu.FH0S1, Aradu.T2E7Y, Aradu.PE57P, Aradu.U1XFT, Aradu.AW46C, Aradu.IZ7V8, Aradu.L0G5R, Aradu.4M357, Aradu.N08YD, Aradu.C1NT8, Aradu.824DF, Aradu.Y92M0, Aradu.L3K73, Aradu.J36CM, Aradu.JV19Z, Aradu.GFM22, Aradu.X2JBL, Aradu.R4E1U, Aradu.E6YUV, Aradu.XLL4A, Aradu.1RN6D, Aradu.TP9JP, Aradu.37N5F, Aradu.CK0W6, Aradu.ZP2JX,
Aradu.VC6QR, Aradu.ZSH04, Aradu.IDZ6J, Aradu.F99CN, Aradu.QLC73, Aradu.NU7E7, Aradu.EY0QV, Aradu.7KH4Z, Aradu.XA9R1, Aradu.NP2NU, Aradu.3K27J, Aradu.B47XB, Aradu.S3212, Aradu.451UQ, Aradu.Y1LT0, Aradu.V0C7N, Aradu.0D2PX, Aradu.I4TMG, Aradu.GAX6N, Aradu.2V0VG, Aradu.NG4LQ, Aradu.TZZ8J, Aradu.XI98N, Aradu.J0KP3, Aradu.PKQ6L,
Aradu.7470I, Aradu.I095N, Aradu.XFQ8L, Aradu.SL44B, Aradu.NI98G, Aradu.Q9ST3, Aradu.J4R4W, Aradu.79FM0, Aradu.BC6IG, Aradu.CLG5D, Aradu.WM2AE, Aradu.KT4ZM, Aradu.B2N8Q, Aradu.R9QAM, Aradu.JCY76, Aradu.0Q9GS, Aradu.XJF09, Aradu.J2IBJ, Aradu.MVM9Y, Aradu.2Z71Q, Aradu.BGK3K, Aradu.6P0LY, Aradu.GWU2F, Aradu.MZH1V, Aradu.I6WW3,
Aradu.R03U9, Aradu.S0VR2, Aradu.2KS45, Aradu.CX56M, Aradu.36LCY, Aradu.78PP9, Aradu.F6V56, Aradu.FC4MN, Aradu.C4FCC, Aradu.B8F0I, Aradu.LBD98, Aradu.FE01A, Aradu.3D3JJ, Aradu.38ZXG, Aradu.4KN39, Aradu.X30C3, Aradu.VS7XS, Aradu.L4E7U, Aradu.94Q69, Aradu.71KHE, Aradu.47R5R, Aradu.HBT8X, Aradu.F60UU, Aradu.D0K2K, Aradu.YC877,
Aradu.QQ49L, Aradu.CCC04
